L-cysteine biosynthesis in Phytophthora sojae strain P6497

Class: Amino-acid biosynthesis. Proteins placed by automatic annotation (unreviewed entries).

Sub-pathway: L-cysteine from L-homocysteine and L-serine
Step 1 of 2: cystathionine beta-synthase (EC 4.2.1.22). Genes: PHYSODRAFT_314387 (G4ZGI3), PHYSODRAFT_301600 (G4ZQ65)
  L-homocysteine + L-serine = L,L-cystathionine + H2O [RHEA:10112]
